Organism: Solanum lycopersicum
Source: TomatoCyc table of 20230103 (computationally predicted pathway/genome database)

Reactions in order:
1. β-D-fructofuranose 6-phosphate + D-glyceraldehyde 3-phosphate <=> D-erythrose 4-phosphate + D-xylulose 5-phosphate (EC 2.2.1.1)
   enzyme: transketolase, encoded by Solyc05g050970.5, Solyc10g018300.3
2. β-D-fructofuranose 6-phosphate + D-erythrose 4-phosphate <=> D-sedoheptulose 7-phosphate + D-glyceraldehyde 3-phosphate (EC 2.2.1.2)
   enzyme: transaldolase, encoded by Solyc05g050970.5, Solyc11g033288.1
3. D-sedoheptulose 7-phosphate + D-glyceraldehyde 3-phosphate <=> D-ribose 5-phosphate + D-xylulose 5-phosphate (EC 2.2.1.1)
   enzyme: transketolase, encoded by Solyc01g018020.3, Solyc05g050970.5, Solyc10g018300.3
4. D-ribose 5-phosphate <=> D-ribulose 5-phosphate (EC 5.3.1.6)
   enzyme: ribose-5-phosphate isomerase, encoded by Solyc01g097460.3, Solyc01g097800.3, Solyc02g069620.4, Solyc05g008370.3, Solyc09g059710.2, Solyc09g059720.1
5. D-xylulose 5-phosphate <=> D-ribulose 5-phosphate (EC 5.1.3.1)
   enzyme: ribulose-phosphate 3-epimerase, encoded by Solyc03g115820.3, Solyc05g007260.3
   follows step 3
6. D-ribulose 5-phosphate + ATP => H+ + D-ribulose-1,5-bisphosphate + ADP (EC 2.7.1.19)
   enzyme: phosphoribulokinase, encoded by Solyc08g076220.3
   follows step 4
7. D-ribulose-1,5-bisphosphate + CO2 + H2O => 2 3-phospho-D-glycerate + 2 H+ (EC 4.1.1.39)
   enzyme: ribulose bisphosphate carboxylase, encoded by Solyc00g500063.1, Solyc02g063150.3, Solyc02g077860.1, Solyc02g085940.5, Solyc02g085950.5, Solyc03g034220.3, Solyc04g039840.1, Solyc04g039845.1, Solyc07g017950.3, Solyc07g021200.1, Solyc11g013730.3, Solyc12g062540.3, Solyc12g062550.1, Solyc12g062560.1
8. 3-phospho-D-glycerate <=> 2-phospho-D-glycerate (EC 5.4.2.12)
   enzyme: 2,3-bisphosphoglycerate-independent phosphoglycerate mutase, encoded by Solyc06g005370.3, Solyc07g044840.3
9. 2-phospho-D-glycerate <=> phosphoenolpyruvate + H2O (EC 4.2.1.11)
   enzyme: enolase, encoded by Solyc01g057137.1, Solyc01g098940.3, Solyc02g150124.1, Solyc03g114500.4, Solyc06g076650.4, Solyc09g009020.3, Solyc10g045050.1, Solyc10g085550.3
   follows step 7
10. H+ + phosphoenolpyruvate + ADP => pyruvate + ATP (EC 2.7.1.40)
   enzyme: pyruvate kinase, encoded by Solyc01g049650.4, Solyc01g106780.3, Solyc03g007810.3, Solyc04g008740.3, Solyc06g051930.3, Solyc06g160230.1, Solyc08g077180.3, Solyc09g008840.5, Solyc09g082970.3, Solyc10g083720.3, Solyc11g007690.3
   follows step 7

Genes (48): Solyc05g050970, Solyc10g018300, TAL, Solyc01g018020, Solyc01g097460, Solyc01g097800, Solyc02g069620, Solyc05g008370, Solyc09g059710, Solyc09g059720, Solyc03g115820, Solyc05g007260, Solyc08g076220, Solyc00g500063, rbcS1, Solyc02g077860, Solyc02g085940, RBCS4, Solyc03g034220, Solyc04g039840, Solyc04g039845, Solyc07g017950, Solyc07g021200, Solyc11g013730, Solyc12g062540, Solyc12g062550, Solyc12g062560, Solyc06g005370, Solyc07g044840, Solyc01g057137, Solyc01g098940, Solyc02g150124, Solyc03g114500, Solyc06g076650, PGH1, Solyc10g045050, Solyc10g085550, Solyc01g049650, Solyc01g106780, Solyc03g007810, Solyc04g008740, Solyc06g051930, Solyc06g160230, Solyc08g077180, Solyc09g008840, Solyc09g082970, Solyc10g083720, Solyc11g007690

This is the pathway Rubisco shunt

Identifier: PWY-5723
Pathway class: Generation of Precursor Metabolites and Energy
Linked pathways: pyruvate -> pyruvate decarboxylation to acetyl CoA I
Evidence in the reference record: computational

Summary (from the reference record of this pathway):
Oil is a major carbon reserve in most plant seeds. Conversion of carbohydrates to oil is generally achieved by glycolysis I (from glucose 6-phosphate) and glycolysis IV. Pyruvate, the end product of glycolysis, is further decarboxylated to acetyl-CoA, the precursor for fatty acid and oil biosynthesis. However, in the process, one-third of carbon is lost as CO2. An elegant experiment recently reported by Schwender et. al.[PMID 15592419], illustrated the existence of a Rubisco shunt. Comparing to glycolysis, the Rubisco shunt results in an increase of carbon conversion efficiency, yielding 20% more acetyl-CoA with 40% less carbon loss. They further showed that in oilseed rape, the Rubisco shunt is responsible for the production of 37% -75% of phosphoglycerate in the developing embryo. There are three stages in the Rubisco shunt. Stage I is composed of the non-oxidative pentose phosphate pathway (in reverse direction of what is shown in pentose phosphate pathway (non-oxidative branch) I), where a series re-arrangement of carbon skeleton converts the six-carbon sugar fructose-6-phosphate to the five-carbon sugar ribulose-5-phosphate. Ribulose-5-phosphate is further converted to ribulose-1,5-bisphosphate. The net change is: 5 fructose-6-phosphate = 6 ribulose-1,5-bisphosphate Stage II is catalyzed by the carboxylase activity of Rubisco, which fixes one molecule CO2 with one molecule ribulose-1,5-bisphosphate yielding two molecules three-carbon phosphoglycerate. The net change is: 6 ribulose-1,5-bisphosphate + 6 CO2 = 12 phosphoglycerate In stage III, phosphoglycerate is converted to pyruvate via the later steps of glycolysis. Pyruvate is further metabolized to acetyl-CoA which fuels fatty acid biosynthesis (fatty acid biosynthesis initiation (type II) and seed oil (diacylglycerol and triacylglycerol biosynthesis) accumulation. The net change is: 12 phosphoglycerate = 12 acetyl-CoA + 12 CO2 Overall, the net carbon stoichiometry via Rubisco shunt is: 5 fructose-6-phosphate = 12 acetyl-CoA + 6 CO2 Comparing to glycolysis: 5 fructose-6-phosphate = 10 acetyl-CoA + 10 CO2 Thus Rubisco shunt allows the conversion of carbohydrate into 20% more acetyl-CoA than glycolysis, and has 40% less carbon loss as CO2. Note that there is no active Calvin-Benson-Bassham cycle following the Rubisco step in developing seeds. This allows the continuation of Rubisco shunt to stage III. The whole pathway is located in the plastid.
